Organism: Mastacembelus armatus. Proteins placed by automatic annotation (unreviewed entries).

Member: hyaluronan synthase (EC 2.4.1.212). Genes: ENSMAMG00000028371.1 (A0A7N8YC28)
  [hyaluronan](n) + UDP-N-acetyl-alpha-D-glucosamine = N-acetyl-beta-D-glucosaminyl-(1->4)-[hyaluronan](n) + UDP + H(+) [RHEA:20465]
  N-acetyl-beta-D-glucosaminyl-(1->4)-[hyaluronan](n) + UDP-alpha-D-glucuronate = [hyaluronan](n+1) + UDP + H(+) [RHEA:12528]

Pathway: hyaluronan biosynthesis (glycan biosynthesis) in Mastacembelus armatus.
